Pathway: Glycine, serine and threonine metabolism - Penicillium rubens
KEGG pathway pcs00260
Organism: Penicillium rubens (Eukaryotes > Fungi > Ascomycetes > Eurotiomycetes)
Genes are placed on KEGG's reference pathway by orthology. The organism may not use every step.
Class: Metabolism > Amino acid metabolism

Serine is derived from 3-phospho-D-glycerate, an intermediate of glycolysis, and glycine is derived from serine. Threonine is an essential amino acid, which animals cannot synthesize. In bacteria and plants, threonine is derived from aspartate.

## Threonine biosynthesis, aspartate => homoserine => threonine (module M00018, complete in this genome)
Step 1: L-Aspartate => 4-Phospho-L-aspartate. ATP + L-Aspartate <=> ADP + 4-Phospho-L-aspartate (R00480, EC 2.7.2.4). Catalysed by aspartate kinase: N7525_008524.
Step 2: 4-Phospho-L-aspartate => L-Aspartate 4-semialdehyde. L-Aspartate 4-semialdehyde + Orthophosphate + NADP+ <=> 4-Phospho-L-aspartate + NADPH + H+ (R02291, EC 1.2.1.11). Catalysed by aspartate-semialdehyde dehydrogenase: N7525_008735.
Step 3: L-Aspartate 4-semialdehyde <=> L-Homoserine. L-Homoserine + NAD+ <=> L-Aspartate 4-semialdehyde + NADH + H+ (R01773, EC 1.1.1.3). Catalysed by homoserine dehydrogenase: N7525_003275. Alternatively: L-Homoserine + NADP+ <=> L-Aspartate 4-semialdehyde + NADPH + H+ (R01775, EC 1.1.1.3). Catalysed by homoserine dehydrogenase: N7525_003275.
Step 4: L-Homoserine => O-Phospho-L-homoserine. ATP + L-Homoserine <=> ADP + O-Phospho-L-homoserine (R01771, EC 2.7.1.39). Catalysed by homoserine kinase: N7525_008547.
Step 5: O-Phospho-L-homoserine => L-Threonine. O-Phospho-L-homoserine + H2O <=> L-Threonine + Orthophosphate (R01466, EC 4.2.3.1). Catalysed by threonine synthase: N7525_008843.

## Serine biosynthesis, glycerate-3P => serine (module M00020, complete in this genome)
Step 1: 3-Phospho-D-glycerate <=> 3-Phosphonooxypyruvate. 3-Phospho-D-glycerate + NAD+ <=> 3-Phosphonooxypyruvate + NADH + H+ (R01513, EC 1.1.1.95). Catalysed by D-3-phosphoglycerate dehydrogenase / 2-oxoglutarate reductase: N7525_001518, N7525_008514.
Step 2: 3-Phosphonooxypyruvate <=> O-Phospho-L-serine. O-Phospho-L-serine + 2-Oxoglutarate <=> 3-Phosphonooxypyruvate + L-Glutamate (R04173, EC 2.6.1.52). Catalysed by phosphoserine aminotransferase: N7525_002076.
Step 3: O-Phospho-L-serine => L-Serine. O-Phospho-L-serine + H2O <=> L-Serine + Orthophosphate (R00582, EC 3.1.3.3). Catalysed by phosphoserine phosphatase: N7525_008764.

## Glycine cleavage system (module M00621, complete in this genome)
Step 1: Glycine + Lipoylprotein <=> [Protein]-S8-aminomethyldihydrolipoyllysine + CO2 (R03425, EC 1.4.4.2). Catalysed by glycine cleavage system P protein (glycine dehydrogenase): N7525_000039.
Step 2: [Protein]-S8-aminomethyldihydrolipoyllysine + Tetrahydrofolate <=> Dihydrolipoylprotein + 5,10-Methylenetetrahydrofolate + Ammonia (R04125, EC 2.1.2.10). Catalysed by glycine cleavage system T protein (aminomethyltransferase): N7525_010993.
Step 3: Dihydrolipoylprotein => Lipoylprotein. Dihydrolipoylprotein + NAD+ <=> Lipoylprotein + NADH + H+ (R03815, EC 1.8.1.4). Catalysed by dihydrolipoyl dehydrogenase: N7525_008904.
Step 4: From the substrate of step 2: Glycine + Tetrahydrofolate => Ammonia + 5,10-Methylenetetrahydrofolate. Glycine + Tetrahydrofolate + NAD+ <=> 5,10-Methylenetetrahydrofolate + Ammonia + CO2 + NADH + H+ (R01221, EC 1.4.1.27). Catalysed by glycine cleavage system P protein (glycine dehydrogenase): N7525_000039; dihydrolipoyl dehydrogenase: N7525_008904; glycine cleavage system T protein (aminomethyltransferase): N7525_010993; glycine cleavage system H protein: N7525_001105.

## Cysteine biosynthesis, homocysteine + serine => cysteine (module M00338, complete in this genome)
Step 1: L-Serine + L-Homocysteine => L-Cystathionine. L-Serine + L-Homocysteine <=> L-Cystathionine + H2O (R01290, EC 4.2.1.22). Catalysed by cystathionine beta-synthase: N7525_003629.
Step 2: L-Cystathionine <=> L-Cysteine. L-Cystathionine + H2O <=> L-Cysteine + Ammonia + 2-Oxobutanoate (R01001, EC 4.4.1.1). Catalysed by cystathionine gamma-lyase: N7525_007023.

## Betaine degradation, bacteria, betaine => pyruvate (module M00975, partly present)
Step 1: Betaine => N,N-Dimethylglycine. Reaction R13016. No gene is listed for this step.
Step 2: N,N-Dimethylglycine => Sarcosine. N,N-Dimethylglycine + Tetrahydrofolate + Oxygen <=> Sarcosine + 5,10-Methylenetetrahydrofolate + Hydrogen peroxide (R01564, EC 1.5.3.10). Catalysed by dimethylglycine oxidase: N7525_003723.
Step 3: Sarcosine => Glycine. Sarcosine + H2O + Oxygen <=> Glycine + Formaldehyde + Hydrogen peroxide (R00610, EC 1.5.3.1). Catalysed by sarcosine oxidase / L-pipecolate oxidase: N7525_004055, N7525_007564, N7525_000367, N7525_004843, N7525_001596, N7525_003205, N7525_003118, N7525_010577, N7525_009886.
Step 4: Glycine <=> L-Serine. 5,10-Methylenetetrahydrofolate + Glycine + H2O <=> Tetrahydrofolate + L-Serine (R00945, EC 2.1.2.1). Catalysed by glycine hydroxymethyltransferase: N7525_001014, N7525_003660.
Step 5: L-Serine => Pyruvate. L-Serine <=> Pyruvate + Ammonia (R00220, EC 4.3.1.17, 4.3.1.19). Catalysed by threonine dehydratase: N7525_010249, N7525_003396, N7525_002462; L-serine/L-threonine ammonia-lyase: N7525_003439, N7525_011361.

## Further reactions
  Betaine aldehyde => Betaine. Betaine aldehyde + NAD+ + H2O <=> Betaine + NADH + 2 H+ (R02565, EC 1.2.1.8). Catalysed by betaine-aldehyde dehydrogenase: N7525_005258.
  Betaine aldehyde => Betaine. Betaine aldehyde + NADP+ + H2O <=> Betaine + NADPH + 2 H+ (R02566, EC 1.2.1.8). Catalysed by betaine-aldehyde dehydrogenase: N7525_005258.
  L-Threonine <=> Glycine. L-Threonine <=> Glycine + Acetaldehyde (R00751, EC 4.1.2.48). Catalysed by threonine aldolase: N7525_002344, N7525_005605.
  Glycine => Glyoxylate. Glycine + H2O + Oxygen <=> Glyoxylate + Ammonia + Hydrogen peroxide (R00366, EC 1.4.3.3). Catalysed by D-amino-acid oxidase: N7525_006823, N7525_007039, N7525_000098, N7525_009069.
  Aminoacetone => Methylglyoxal. Aminoacetone + H2O + Oxygen <=> Methylglyoxal + Ammonia + Hydrogen peroxide (R02529, EC 1.4.3.21, 1.4.3.4). Catalysed by monoamine oxidase: N7525_011347; primary-amine oxidase: N7525_006941, N7525_003815, N7525_002449, N7525_010633, N7525_004887, N7525_004613.
  Glycine <=> Glyoxylate. Glycine + 2-Oxoglutarate <=> Glyoxylate + L-Glutamate (R00372, EC 2.6.1.44). Catalysed by alanine-glyoxylate transaminase / serine-glyoxylate transaminase / serine-pyruvate transaminase: N7525_011404.
  Glycine => 5-Aminolevulinate. Succinyl-CoA + Glycine <=> 5-Aminolevulinate + CoA + CO2 (R00830, EC 2.3.1.37). Catalysed by 5-aminolevulinate synthase: N7525_005019.
  Glycine <=> L-Allothreonine. L-Allothreonine <=> Glycine + Acetaldehyde (R06171, EC 4.1.2.48). Catalysed by threonine aldolase: N7525_002344, N7525_005605.
  L-Allothreonine => L-2-Amino-3-oxobutanoic acid. L-Allothreonine + NADP+ <=> L-2-Amino-3-oxobutanoic acid + NADPH + H+ (R10851, EC 1.1.1.381). Catalysed by 3-hydroxy acid dehydrogenase / malonic semialdehyde reductase: N7525_007066.
  L-Threonine => 2-Oxobutanoate. L-Threonine <=> 2-Oxobutanoate + Ammonia (R00996, EC 4.3.1.19). Catalysed by threonine dehydratase: N7525_010249, N7525_003396, N7525_002462; L-serine/L-threonine ammonia-lyase: N7525_003439, N7525_011361.
  L-Serine <=> Hydroxypyruvate. L-Serine + Pyruvate <=> Hydroxypyruvate + L-Alanine (R00585, EC 2.6.1.51). Catalysed by alanine-glyoxylate transaminase / serine-glyoxylate transaminase / serine-pyruvate transaminase: N7525_011404.
  L-Serine <=> Glycine. L-Serine + Glyoxylate <=> Hydroxypyruvate + Glycine (R00588, EC 2.6.1.45). Catalysed by alanine-glyoxylate transaminase / serine-glyoxylate transaminase / serine-pyruvate transaminase: N7525_011404.
  D-Serine <=> Pyruvate. D-Serine <=> Pyruvate + Ammonia (R00221, EC 4.3.1.18). Catalysed by D-serine ammonia-lyase: N7525_006917, N7525_010248, N7525_002686.
  L-Serine => L-Cysteine. L-Serine + Hydrogen sulfide <=> L-Cysteine + H2O (R00891, EC 4.2.1.22). Catalysed by cystathionine beta-synthase: N7525_003629.
  L-Serine => Phosphatidylserine. CDP-diacylglycerol + L-Serine <=> CMP + Phosphatidylserine (R01800, EC 2.7.8.8). Catalysed by CDP-diacylglycerol---serine O-phosphatidyltransferase: N7525_005836.
  L-Serine => L-Tryptophan. L-Serine + Indoleglycerol phosphate <=> L-Tryptophan + D-Glyceraldehyde 3-phosphate + H2O (R02722, EC 4.2.1.20). Catalysed by tryptophan synthase: N7525_006869, N7525_006092, N7525_005023.
  D-Glycerate => 3-Phospho-D-glycerate. ATP + D-Glycerate <=> ADP + 3-Phospho-D-glycerate (R01514, EC 2.7.1.31). Catalysed by D-glycerate 3-kinase: N7525_004227, N7525_003571.
  D-Glycerate => 2-Phospho-D-glycerate. D-Glycerate + ATP <=> 2-Phospho-D-glycerate + ADP (R08572, EC 2.7.1.165). Catalysed by glycerate 2-kinase: N7525_006512.
  2-Phospho-D-glycerate <=> 3-Phospho-D-glycerate (R01518, EC 5.4.2.12). Catalysed by 2,3-bisphosphoglycerate-independent phosphoglycerate mutase: N7525_001011.

## Compounds on the reference map, across all species
CO2; Ammonia; Pyruvate; Glycine; Glyoxylate; L-Aspartate; L-Serine; L-Tryptophan; L-Cysteine; Tetrahydrofolate; 2-Oxobutanoate; Choline; 5,10-Methylenetetrahydrofolate; Hydroxypyruvate; L-Threonine; 3-Phospho-D-glycerate; Sarcosine; D-Glycerate; L-Homoserine; Creatine; 5-Aminolevulinate; L-Aspartate 4-semialdehyde; Methylglyoxal; Betaine aldehyde; Guanidinoacetate; 2-Phospho-D-glycerate; Betaine; D-Serine; 1,3-Diaminopropane; O-Phospho-L-serine; N,N-Dimethylglycine; O-Phospho-L-homoserine; [Protein]-S8-aminomethyldihydrolipoyllysine; Aminoacetone; Lipoylprotein; L-Cystathionine; Phosphatidylserine; Dihydrolipoylprotein; 4-Phospho-L-aspartate; (R)-1-Aminopropan-2-ol; 3-Phosphonooxypyruvate; L-2,4-Diaminobutanoate; L-2-Amino-3-oxobutanoic acid; L-Allothreonine; Ectoine; N(gamma)-Acetyldiaminobutyrate; 5-Hydroxyectoine; N(alpha)-Acetyl-L-2,4-diaminobutyrate

## Modules complete in this genome
  Serine biosynthesis, glycerate-3P => serine (M00020)
  Cysteine biosynthesis, homocysteine + serine => cysteine (M00338)
  Threonine biosynthesis, aspartate => homoserine => threonine (M00018)
  Glycine cleavage system (M00621)

## Related pathways
  Glycolysis / Gluconeogenesis; Citrate cycle (TCA cycle); Purine metabolism; Alanine, aspartate and glutamate metabolism; Cysteine and methionine metabolism; Valine, leucine and isoleucine biosynthesis; Lysine biosynthesis; Arginine and proline metabolism; Cyanoamino acid metabolism; D-Amino acid metabolism; Glycerophospholipid metabolism; Sphingolipid metabolism; Pyruvate metabolism; Glyoxylate and dicarboxylate metabolism; Propanoate metabolism; Methane metabolism; Porphyrin metabolism; Sulfur metabolism
